Organism: Arabidopsis thaliana
Source: MapMan bin assignment (MapMan store resource 532)

Carbamoyl phosphate synthetase heterodimer (2):
CARA, CARB

Ornithine carbamoyltransferase (1):
OTC

Argininosuccinate synthetase (1):
AT4G24830

Argininosuccinate lyase (1):
AT5G10920

And ornithine transporter (1):
- MBAC1 (Mitochondrial substrate carrier family protein)

MapMan bin: Amino acid metabolism > glutamate group amino acid biosynthesis > glutamate-derived amino acids > arginine
Identifier: 4.1.1.2
Parent bin: Amino acid metabolism > glutamate group amino acid biosynthesis > glutamate-derived amino acids
Child terms with annotated genes: Amino acid metabolism > glutamate group amino acid biosynthesis > glutamate-derived amino acids > arginine > carbamoyl phosphate synthetase heterodimer (2); Amino acid metabolism > glutamate group amino acid biosynthesis > glutamate-derived amino acids > arginine > ornithine carbamoyltransferase (1); Amino acid metabolism > glutamate group amino acid biosynthesis > glutamate-derived amino acids > arginine > argininosuccinate synthetase (1); Amino acid metabolism > glutamate group amino acid biosynthesis > glutamate-derived amino acids > arginine > argininosuccinate lyase (1); Amino acid metabolism > glutamate group amino acid biosynthesis > glutamate-derived amino acids > arginine > arginine and ornithine transporter (BAC) (1)
